Organism: Drosophila simulans. Proteins placed by automatic annotation (unreviewed entries).

Sub-pathway: xanthine from guanine
Step 1 of 1: guanine deaminase (EC 3.5.4.3). Genes: Dsim\GD19697 (Dsim_GD19697, B4QUY2)
  guanine + H2O + H(+) = xanthine + NH4(+) [RHEA:14665]

Pathway: guanine degradation (purine metabolism) in Drosophila simulans.
